# Ribosome - Mycoplasmopsis gallinacea
KEGG pathway mgb03010
Organism: Mycoplasmopsis gallinacea (Prokaryotes > Bacteria > Mycoplasmatota > Mycoplasmopsis)
Genes are placed on KEGG's reference pathway by orthology. The organism may not use every step.
Only part of this genome's gene assignments is listed here.
Class: Genetic Information Processing > Translation

## Genes
* VO56_02070: 16S ribosomal RNA [K01977]
* VO56_02075: 23S ribosomal RNA [K01980]
* VO56_02790: 5S ribosomal RNA [K01985]
* VO56_02955: 5S ribosomal RNA [K01985]
* VO56_02960: 5S ribosomal RNA [K01985]
* VO56_01350: 50S ribosomal protein L1 [K02863]
* VO56_01355: 50S ribosomal protein L11 [K02867]
* VO56_01395: 50S ribosomal protein L13 [K02871]
* VO56_02495: 50S ribosomal protein L14 [K02874]
* VO56_02535: 50S ribosomal protein L15 [K02876]
* VO56_02480: 50S ribosomal protein L16 [K02878]
* VO56_01805: 50S ribosomal protein L17 [K02879]
* VO56_02525: 50S ribosomal protein L18 [K02881]
* VO56_01875: 50S ribosomal protein L19 [K02884]
* rplB (VO56_02460): 50S ribosomal protein L2 [K02886]
* VO56_01440: 50S ribosomal protein L20 [K02887]
* VO56_02470: 50S ribosomal protein L22 [K02890]
* rplW (VO56_02455): 50S ribosomal protein L23 [K02892]
* VO56_02500: 50S ribosomal protein L24 [K02895]
* VO56_02340: 50S ribosomal protein L28 [K02902]
* rpmC (VO56_02485): 50S ribosomal protein L29 [K02904]
* VO56_02445: 50S ribosomal protein L3 [K02906]
* VO56_01180: 50S ribosomal protein L33 [K02913]
* VO56_01520: 50S ribosomal protein L34 [K02914]
* VO56_01445: 50S ribosomal protein L35 [K02916]
* rpmJ (VO56_01785): 50S ribosomal protein L36 [K02919]
* VO56_02450: 50S ribosomal protein L4 [K02926]
* VO56_02505: 50S ribosomal protein L5 [K02931]
* VO56_02520: 50S ribosomal protein L6 [K02933]
* VO56_00220: 50S ribosomal protein L9 [K02939]
* VO56_02440: 30S ribosomal protein S10 [K02946]
* VO56_01795: 30S ribosomal protein S11 [K02948]
* VO56_01680: 30S ribosomal protein S12 [K02950]
* VO56_01790: 30S ribosomal protein S13 [K02952]
* rpsN (VO56_02510): 30S ribosomal protein S14 [K02954]
* VO56_01865: 30S ribosomal protein S16 [K02959]
* VO56_02490: 30S ribosomal protein S17 [K02961]
* VO56_02465: 30S ribosomal protein S19 [K02965]
* VO56_01245: 30S ribosomal protein S2 [K02967]
* VO56_00705: 30S ribosomal protein S20 [K02968]
* VO56_02475: 30S ribosomal protein S3 [K02982]
* VO56_02530: 30S ribosomal protein S5 [K02988]
* VO56_01685: 30S ribosomal protein S7 [K02992]
* VO56_02515: 30S ribosomal protein S8 [K02994]
* VO56_01390: 30S ribosomal protein S9 [K02996]
